Organism: Schrenkiella parvula
Source: MapMan bin assignment (PLAZA 5.0)

Genes assigned to this bin (2):
- Sp3g22540
- SpUn0027_0020

MapMan bin: Protein homeostasis > ubiquitin-proteasome system > N-degron pathways > Arg/N-degron pathway > Arg/N-recognin activities > type-II-residues E3 ubiquitin ligase (PRT1)
Identifier: 19.2.1.2.2.2
Parent bin: Protein homeostasis > ubiquitin-proteasome system > N-degron pathways > Arg/N-degron pathway > Arg/N-recognin activities
